# Chemokine signaling pathway - Balaenoptera acutorostrata scammoni (minke whale)
KEGG pathway bacu04062
Organism: Balaenoptera acutorostrata scammoni (minke whale) (Eukaryotes > Animals > Mammals > Artiodactyla)
Derived from the reference map by orthology, which does not show that the pathway is active here.
Class: Organismal Systems > Immune system

Inflammatory immune response requires the recruitment of leukocytes to the site of inflammation upon foreign insult. Chemokines are small chemoattractant peptides that provide directional cues for the cell trafficking and thus are vital for protective host response. In addition, chemokines regulate plethora of biological processes of hematopoietic cells to lead cellular activation, differentiation and survival. The chemokine signal is transduced by chemokine receptors (G-protein coupled receptors) expressed on the immune cells. After receptor activation, the alpha- and beta-gamma-subunits of G protein dissociate to activate diverse downstream pathways resulting in cellular polarization and actin reorganization. Various members of small GTPases are involved in this process. Induction of nitric oxide and production of reactive oxygen species are as well regulated by chemokine signal via calcium mobilization and diacylglycerol production.

## Interactions and regulation (reference wiring, genes placed by orthology)
- Key: -> activation, -| inhibition, => induced expression, =| repressed expression, --- binding, -+- dissociation, ..> indirect effect, -/- lost interaction, ... state change.
- CXCL6 group (CXCL6, PPBP, CXCL8, CXCL9, CXCL10, CXCL11, CXCL12, CXCL13, CXCL16, PF4, CXCL14, CX3CL1, CCL1, CCL2, CCL4, CCL5, CCL8, CCL11, CCL14, CCL23, CCL16, CCL17, CCL19, CCL20, CCL21, CCL22, CCL24, CCL25, CCL28, 103005635 [CXCL1_2_3], 103006206 [CXCL1_2_3], 103005920 [CXCL1_2_3], 103015873 [CXCL13], 103007438 [XCL], 103007128 [XCL], LOC103001344, LOC103001880) -> CXCR2 group (CXCR2, CXCR3, CXCR4, CXCR5, XCR1, CX3CR1, CCR8, CCR6, CCR9, CCR4, CCR7, CCR2, CCR5, CCR1, CCR3, CCR10, LOC103014593) (binding/association)
- CXCR2 group -> JAK2/JAK3; GNAI1/GNAI2/GNAI3
- CXCR2 group is linked to GNAQ (relation type not given)
- JAK2/JAK3 -> STAT1/STAT2/STAT3 (phosphorylation)
- GNAI1/GNAI2/GNAI3 -| ADCY1 group (ADCY1, ADCY2, ADCY3, ADCY4, ADCY5, ADCY6, ADCY7, ADCY8, ADCY9)
- GNAI1/GNAI2/GNAI3 -> LYN group (LYN, HCK, FGR, SRC)
- GNAI1/GNAI2/GNAI3 -+- GNB1 group (GNB1, GNB2, GNB3, GNB4, GNB5, GNG2, GNG4, GNG7, GNG8, GNG11, GNG13, GNGT1)
- ADCY1 group -> PRKACA/PRKACB via 3',5'-Cyclic AMP
- GNB1 group -> PREX1; PIK3CA group (PIK3CA, PIK3CB, PIK3CD, PIK3R3, PIK3R2, PIK3R1); PLCB1 group (PLCB1, PLCB4, PLCB2, PLCB3, PLCG1, PLCG2)
- PIK3CA group -> HRAS/KRAS/NRAS; PRKCZ (indirect effect)
- PIK3CA group -> AKT3/AKT1/AKT2; PREX1 via Phosphatidylinositol-3,4,5-trisphosphate
- PIK3CA group -> ITK
- PIK3CA group -> PTK2 (phosphorylation)
- PRKCZ -> MAPK1/MAPK3
- HRAS/KRAS/NRAS -> RAF1/BRAF
- RAF1/BRAF -> MAP2K1 (phosphorylation)
- MAP2K1 -> MAPK1/MAPK3 (phosphorylation)
- PREX1 -> RAC1/RAC2/RAC3
- RAC1/RAC2/RAC3 -> PAK1 (indirect effect)
- AKT3/AKT1/AKT2 ..> CHUK/IKBKB/IKBKG (phosphorylation)
- AKT3/AKT1/AKT2 -| GSK3A/GSK3B; FOXO3 (phosphorylation)
- CHUK/IKBKB/IKBKG phosphorylates NFKBIA/NFKBIB
- NFKBIA/NFKBIB -+- NFKB1/RELA
- ITK -> VAV2/VAV1/VAV3
- VAV2/VAV1/VAV3 -> RAC1/RAC2/RAC3; RHOA
- VAV2/VAV1/VAV3 -> CDC42 (indirect effect)
- CDC42 -> PAK1; WAS; the complex of PARD3 + PRKCZ + TIAM1
- RHOA -> ROCK1/ROCK2
- PTK2 -> PXN (phosphorylation)
- PTK2 --- BCAR1
- BCAR1 --- CRKL/CRK
- PLCB1 group -> D-myo-Inositol 1,4,5-trisphosphate
- PLCB1 group -> PRKCB/PRKCD via Diacylglycerol
- PRKCB/PRKCD -> NCF1; PTK2B (indirect effect)
- PTK2B -> the complex of PTK2 + CRKL/CRK + BCAR1 + PXN
- LYN group -> SHC1 group (SHC1, SHC2, SHC3, SHC4); ITK
- LYN group -> PIK3CA group; the complex of DOCK2 + ELMO1; PTK2B; PTK2 (phosphorylation)
- LYN group is linked to PIK3CG/PIK3R5/PIK3R6 (relation type not given)
- SHC1 group --- GRB2
- GRB2 --- SOS1/SOS2
- SOS1/SOS2 -> HRAS/KRAS/NRAS (indirect effect)
- PIK3CG/PIK3R5/PIK3R6 is linked to Phosphatidylinositol-3,4,5-trisphosphate (relation type not given)
- PIK3CG/PIK3R5/PIK3R6 is linked to ITK, PTK2, HRAS/KRAS/NRAS and PRKCZ (relation type not given)
- the complex of DOCK2 + ELMO1 -> RAC1/RAC2/RAC3
- PTK2B --- PXN; CRKL/CRK
- GNAQ is linked to PLCB1 group (relation type not given)
- GRK7 group (GRK7, GRK1, GRK3, GRK2, GRK6, GRK4, GRK5) phosphorylates CXCR2 group
- TIAM1 -> RAC1/RAC2/RAC3
- ARRB2/ARRB1 --- CXCR2 group
- Diacylglycerol -> RASGRP2 (indirect effect)
- RASGRP2 -> RAP1A/RAP1B/103018737 [RAP1B]
- RAP1A/RAP1B/103018737 [RAP1B] -> CDC42 (indirect effect)
- Calcium cation -> RASGRP2 (indirect effect)
- Calcium cation -> PRKCB/PRKCD

## Genes
- 103005635: growth-regulated protein homolog alpha-like [K05505]
- 103006206: growth-regulated protein homolog alpha-like [K05505]
- 103005920: growth-regulated protein homolog alpha-like [K05505]
- CXCL6 (103010959): C-X-C motif chemokine ligand 6 [K05506]
- PPBP (103010680): pro-platelet basic protein [K10029]
- CXCL8 (103006782): C-X-C motif chemokine ligand 8 [K10030]
- CXCL9 (103000390): C-X-C motif chemokine ligand 9 [K05416]
- CXCL10 (103000674): C-X-C motif chemokine ligand 10 [K12671]
- CXCL11 (103019414): C-X-C motif chemokine ligand 11 [K12672]
- CXCL12 (103011229): C-X-C motif chemokine ligand 12 [K10031]
- 103015873: c-X-C motif chemokine 13-like [K10032]
- CXCL13 (103020809): C-X-C motif chemokine ligand 13 [K10032]
- CXCL16 (103006707): C-X-C motif chemokine ligand 16 [K10035]
- PF4 (103006487): platelet factor 4 [K05407]
- CXCL14 (103003366): C-X-C motif chemokine ligand 14 [K10033]
- 103007438: lymphotactin-like [K05507]
- 103007128: lymphotactin-like [K05507]
- CX3CL1 (103004825): C-X3-C motif chemokine ligand 1 [K05508]
- CCL1 (103013593): C-C motif chemokine ligand 1 [K05514]
- CCL2 (103014608): C-C motif chemokine ligand 2 [K14624]
- LOC103001344 (103001344): c-C motif chemokine 3-like [K05408]
- LOC103001880 (103001880): c-C motif chemokine 3-like [K05408]
- CCL4 (103001618): C-C motif chemokine ligand 4 [K12964]
- CCL5 (102999955): C-C motif chemokine ligand 5 [K12499]
- CCL8 (103015160): C-C motif chemokine ligand 8 [K16596]
- CCL11 (103014886): C-C motif chemokine ligand 11 [K16597]
- CCL14 (103000784): C-C motif chemokine ligand 14 [K21092]
- CCL23 (103001061): C-C motif chemokine ligand 23 [K05511]
- CCL16 (103000496): C-C motif chemokine ligand 16 [K21093]
- CCL17 (103004541): C-C motif chemokine ligand 17 [K21083]
- CCL19 (103012584): C-C motif chemokine ligand 19 [K05512]
- CCL20 (103006233): C-C motif chemokine ligand 20 [K14625]
- CCL21 (103018667): C-C motif chemokine ligand 21 [K16062]
- CCL22 (103005112): C-C motif chemokine ligand 22 [K21095]
- CCL24 (103007099): C-C motif chemokine ligand 24 [K21097]
- CCL25 (103008296): C-C motif chemokine ligand 25 [K13072]
- CCL28 (103011918): uncharacterized LOC103011918 [K05513]
- CXCR2 (103020356): C-X-C motif chemokine receptor 2 [K05050]
- LOC103014593 (103014593): c-X-C chemokine receptor type 2-like [K04175]
- CXCR3 (102997528): C-X-C motif chemokine receptor 3 [K04188]
- CXCR4 (103004476): C-X-C motif chemokine receptor 4 [K04189]
- CXCR5 (103011721): C-X-C motif chemokine receptor 5 [K04190]
- XCR1 (103004742): X-C motif chemokine receptor 1 [K04193]
- CX3CR1 (103004942): C-X3-C motif chemokine receptor 1 [K04192]
- CCR8 (103004648): C-C motif chemokine receptor 8 [K04183]
- CCR6 (103000473): C-C motif chemokine receptor 6 [K04181]
- CCR9 (103006045): C-C motif chemokine receptor 9 [K04184]
- CCR4 (103016565): C-C motif chemokine receptor 4 [K04179]
- CCR7 (103011340): C-C motif chemokine receptor 7 [K04182]
- CCR2 (103003157): C-C motif chemokine receptor 2 [K04177]
- CCR5 (103002871): C-C motif chemokine receptor 5 [K04180]
- CCR1 (103004076): C-C motif chemokine receptor 1 [K04176]
- CCR3 (103003637): C-C motif chemokine receptor 3 [K04178]
- CCR10 (103020501): chemokine (C-C motif) receptor 10 [K04185]
- JAK2 (103016904): Janus kinase 2 [K04447; EC 2.7.10.2]
- JAK3 (103012385): Janus kinase 3 [K11218; EC 2.7.10.2]
- STAT1 (103013781): signal transducer and activator of transcription 1-like [K11220]
- STAT2 (103000458): signal transducer and activator of transcription 2 [K11221]
- STAT3 (102997405): signal transducer and activator of transcription 3-like [K04692]
- STAT3 (103008157): signal transducer and activator of transcription 3 (acute-phase response factor) [K04692]
- GNAI1 (103017385): G protein subunit alpha i1 [K04630]
- GNAI2 (103010531): G protein subunit alpha i2 [K04630]
- GNAI3 (103008589): G protein subunit alpha i3 [K04630]
- ADCY1 (102998650): adenylate cyclase 1 [K08041; EC 4.6.1.1]
- ADCY2 (103020085): adenylate cyclase 2 [K08042; EC 4.6.1.1]
- ADCY3 (103020845): adenylate cyclase 3 [K08043; EC 4.6.1.1]
- ADCY4 (103005549): adenylate cyclase 4 [K08044; EC 4.6.1.1]
- ADCY5 (103006764): adenylate cyclase 5 [K08045; EC 4.6.1.1]
- ADCY6 (103014094): adenylate cyclase 6 [K08046; EC 4.6.1.1]
- ADCY7 (102997912): adenylate cyclase 7 [K08047; EC 4.6.1.1]
- ADCY8 (103019172): adenylate cyclase 8 [K08048; EC 4.6.1.1]
- ADCY9 (103016058): adenylate cyclase 9 [K08049; EC 4.6.1.1]
- PRKACA (103000011): protein kinase cAMP-activated catalytic subunit alpha [K04345; EC 2.7.11.11]
- PRKACB (103008319): protein kinase cAMP-activated catalytic subunit beta [K04345; EC 2.7.11.11]
- LYN (103001606): LYN proto-oncogene, Src family tyrosine kinase [K05854; EC 2.7.10.2]
- HCK (103015546): HCK proto-oncogene, Src family tyrosine kinase [K08893; EC 2.7.10.2]
- FGR (103016939): FGR proto-oncogene, Src family tyrosine kinase [K08891; EC 2.7.10.2]
- SRC (103001801): SRC proto-oncogene, non-receptor tyrosine kinase [K05704; EC 2.7.10.2]
- SHC1 (103015382): SHC adaptor protein 1 [K06279]
- SHC2 (103006868): SHC adaptor protein 2 [K17447]
- SHC3 (103017986): SHC adaptor protein 3 [K17448]
- SHC4 (102999132): SHC adaptor protein 4 [K17449]
- GRB2 (103010512): growth factor receptor bound protein 2 [K04364]
- SOS1 (102999196): SOS Ras/Rac guanine nucleotide exchange factor 1 [K03099]
- SOS2 (103019365): SOS Ras/Rho guanine nucleotide exchange factor 2 [K03099]
- HRAS (103006545): HRas proto-oncogene, GTPase [K02833]
- KRAS (103015457): KRAS proto-oncogene, GTPase [K07827]
- NRAS (103004931): neuroblastoma RAS viral oncogene homolog [K07828]
- RAF1 (103014337): Raf-1 proto-oncogene, serine/threonine kinase [K04366; EC 2.7.11.1]
- BRAF (103002372): B-Raf proto-oncogene, serine/threonine kinase [K04365; EC 2.7.11.1]
- MAP2K1 (103017381): mitogen-activated protein kinase kinase 1 [K04368; EC 2.7.12.2]
- MAPK1 (102999619): mitogen-activated protein kinase 1 [K04371; EC 2.7.11.24]
- MAPK3 (103002590): mitogen-activated protein kinase 3 [K04371; EC 2.7.11.24]
- PIK3CA (103012691): phosphatidylinositol-4,5-bisphosphate 3-kinase catalytic subunit alpha [K00922; EC 2.7.1.153]
- PIK3CB (103012931): phosphatidylinositol-4,5-bisphosphate 3-kinase catalytic subunit beta [K00922; EC 2.7.1.153]
- PIK3CD (103014043): phosphatidylinositol-4,5-bisphosphate 3-kinase catalytic subunit delta [K00922; EC 2.7.1.153]
- PIK3R3 (103008077): phosphoinositide-3-kinase regulatory subunit 3 [K02649]
- PIK3R2 (103009307): phosphoinositide-3-kinase regulatory subunit 2 [K02649]
- PIK3R1 (103007464): phosphoinositide-3-kinase regulatory subunit 1 [K02649]
- PIK3CG (103004888): phosphatidylinositol-4,5-bisphosphate 3-kinase catalytic subunit gamma [K21289; EC 2.7.1.153]
- PIK3R5 (103014949): phosphoinositide-3-kinase regulatory subunit 5 [K21290]
- PIK3R6 (103015229): phosphoinositide-3-kinase regulatory subunit 6 [K21290]
- PRKCZ (103004909): protein kinase C zeta [K18952; EC 2.7.11.13]
- AKT3 (103002026): AKT serine/threonine kinase 3 [K04456; EC 2.7.11.1]
- AKT1 (103013147): AKT serine/threonine kinase 1 [K04456; EC 2.7.11.1]
- AKT2 (103004139): AKT serine/threonine kinase 2 [K04456; EC 2.7.11.1]
- FOXO3 (102999779): forkhead box O3 [K09408]
- CHUK (103015414): conserved helix-loop-helix ubiquitous kinase [K04467; EC 2.7.11.10]
- IKBKB (103015119): inhibitor of nuclear factor kappa B kinase subunit beta [K07209; EC 2.7.11.10]
- IKBKG (103017855): NF-kappa-B essential modulator-like [K07210]
- NFKBIA (103002206): NFKB inhibitor alpha [K04734]
- NFKBIB (103006581): NFKB inhibitor beta [K02581]
- NFKB1 (102999230): nuclear factor kappa B subunit 1 [K02580]
- RELA (103019614): RELA proto-oncogene, NF-kB subunit [K04735]
- BAD (103005702): BCL2 associated agonist of cell death [K02158]
- GSK3A (103016833): glycogen synthase kinase 3 alpha [K08822; EC 2.7.11.26]
- GSK3B (102998893): glycogen synthase kinase 3 beta [K03083; EC 2.7.11.26]
- ITK (103010220): IL2 inducible T-cell kinase [K07363; EC 2.7.10.2]
- VAV2 (103002083): vav guanine nucleotide exchange factor 2 [K05730]
- VAV1 (103018979): vav guanine nucleotide exchange factor 1 [K05730]
- VAV3 (103019070): vav guanine nucleotide exchange factor 3 [K05730]
- RAC1 (103007995): ras-related C3 botulinum toxin substrate 1 (rho family, small GTP binding protein Rac1) [K04392]
- RAC2 (103006132): ras-related C3 botulinum toxin substrate 2 (rho family, small GTP binding protein Rac2) [K07860]
- RAC3 (103019253): ras-related C3 botulinum toxin substrate 3 (rho family, small GTP binding protein Rac3) [K07861]
- PAK1 (103010714): p21 (RAC1) activated kinase 1 [K04409; EC 2.7.11.1]
- CDC42 (103008817): cell division cycle 42 [K04393]
- WAS (103013907): Wiskott-Aldrich syndrome [K05747]
- RHOA (103019793): ras homolog family member A [K04513]
- ROCK1 (103002971): rho-associated protein kinase 1-like [K04514; EC 2.7.11.39]
- ROCK2 (102999355): Rho associated coiled-coil containing protein kinase 2 [K17388; EC 2.7.11.39]
- GNB1 (103006513): G protein subunit beta 1 [K04536]
- GNB2 (103000308): G protein subunit beta 2 [K04537]
- GNB3 (103008105): G protein subunit beta 3 [K07825]
- GNB4 (103001811): G protein subunit beta 4 [K04538]
- GNB5 (103000160): G protein subunit beta 5 [K04539]
- GNG2 (103004854): G protein subunit gamma 2 [K07826]
- GNG4 (103019275): G protein subunit gamma 4 [K04541]
- GNG7 (103017244): G protein subunit gamma 7 [K04543]
- GNG8 (102997635): G protein subunit gamma 8 [K04544]
- GNG11 (103007358): G protein subunit gamma 11 [K04546]
- GNG13 (103016707): G protein subunit gamma 13 [K04547]
- GNGT1 (103007657): G protein subunit gamma transducin 1 [K04548]
- PREX1 (103007192): phosphatidylinositol-3,4,5-trisphosphate dependent Rac exchange factor 1 [K12365]
- ELMO1 (103015274): engulfment and cell motility 1 [K12366]
- DOCK2 (103011592): dedicator of cytokinesis 2 [K12367]
- PTK2 (103013388): protein tyrosine kinase 2 [K05725; EC 2.7.10.2]
- PXN (103003171): paxillin [K05760]
- BCAR1 (102999909): breast cancer anti-estrogen resistance 1 [K05726]
- CRKL (103020871): CRK like proto-oncogene, adaptor protein [K04438]
- CRK (103001411): CRK proto-oncogene, adaptor protein [K04438]
- PTK2B (103016023): protein tyrosine kinase 2 beta [K05871; EC 2.7.10.2]
- GNAQ (103018216): G protein subunit alpha q [K04634]
- PLCB1 (103020805): phospholipase C beta 1 [K05858; EC 3.1.4.11]
- PLCB4 (102997432): phospholipase C beta 4 [K05858; EC 3.1.4.11]
- PLCB2 (103007077): phospholipase C beta 2 [K05858; EC 3.1.4.11]
- PLCB3 (103006361): phospholipase C beta 3 [K05858; EC 3.1.4.11]
- PLCG1 (103016663): phospholipase C gamma 1 [K01116; EC 3.1.4.11]
- PLCG2 (103014764): phospholipase C gamma 2 [K05859; EC 3.1.4.11]
- RASGRP2 (103000066): RAS guanyl releasing protein 2 [K12361]
- RAP1A (103017880): RAP1A, member of RAS oncogene family [K04353]
- RAP1B (103019004): RAP1B, member of RAS oncogene family [K07836]
- 103018737: ras-related protein Rap-1b-like [K07836]
- PARD3 (103004935): par-3 family cell polarity regulator [K04237]
- TIAM1 (103016623): T-cell lymphoma invasion and metastasis 1 [K05731]
- PRKCB (103012542): protein kinase C beta [K19662; EC 2.7.11.13]
- PRKCD (103000809): protein kinase C delta [K06068; EC 2.7.11.13]
- NCF1 (103021081): neutrophil cytosol factor 1-like [K08011]
- GRK7 (103013851): G protein-coupled receptor kinase 7 [K00909; EC 2.7.11.14]
- GRK1 (103002736): G protein-coupled receptor kinase 1 [K00909; EC 2.7.11.14]
- GRK3 (103005732): G protein-coupled receptor kinase 3 [K00910; EC 2.7.11.15]
- GRK2 (103019615): G protein-coupled receptor kinase 2 [K00910; EC 2.7.11.15]
- GRK6 (103017883): G protein-coupled receptor kinase 6 [K08291; EC 2.7.11.16]
- GRK4 (103011898): G protein-coupled receptor kinase 4 [K08291; EC 2.7.11.16]
- GRK5 (103005786): G protein-coupled receptor kinase 5 [K08291; EC 2.7.11.16]
- ARRB2 (103021082): arrestin beta 2 [K04439]
- ARRB1 (103017343): arrestin beta 1 [K04439]

## Compounds on the reference map, across all species
Calcium cation; Diacylglycerol; 3',5'-Cyclic AMP; D-myo-Inositol 1,4,5-trisphosphate; Phosphatidylinositol-3,4,5-trisphosphate

## Related pathways
- MAPK signaling pathway; Cytokine-cytokine receptor interaction; Ubiquitin mediated proteolysis; JAK-STAT signaling pathway; Leukocyte transendothelial migration; Regulation of actin cytoskeleton
